Path2Models BMID000000142116: Isoquinoline alkaloid biosynthesis
Organism: Thermoanaerobacterium saccharolyticum (strain DSM 8691 / JW/SL-YS485)
2 reactions and 2 genes.
The model assigns no subsystems; reactions are grouped by the KEGG pathway of their KEGG reaction, so a group may be only a fragment of its pathway. Arrows are two-way because the pipeline did not curate directions.

1. L-tyrosine:2-oxoglutarate aminotransferase, EC 2.6.1.1, 2.6.1.5, 2.6.1.57, 2.6.1.9
   2-oxoglutarate + L-tyrosine zwitterion <=> 3-(4-hydroxyphenyl)pyruvate + L-glutamate  (intracellular)
   Genes: Tsac_1857 or Tsac_1177
   KEGG R00734

2. L-Tyrosine:oxygen oxidoreductase (deaminating), EC 1.4.3.2
   H(+) + H2O + dioxygen + L-tyrosine zwitterion <=> H(+) + NH4(+) + 3-(4-hydroxyphenyl)pyruvate + hydrogen peroxide  (intracellular)
   Genes: Tsac_1177 or Tsac_1857
   KEGG R00729